# Fructose and mannose metabolism - Dipodomys merriami (Merriam's kangaroo rat)
KEGG pathway dmer00051
Organism: Dipodomys merriami (Merriam's kangaroo rat) (Eukaryotes > Animals > Mammals > Rodents)
The steps and any description are KEGG's general ones. This genome's genes are matched to them by orthology.
Only part of this genome's gene assignments is listed here.
Class: Metabolism > Carbohydrate metabolism

GDP-Man biosynthesis, Man => GDP-Man (module M01015, complete in this genome):
1. D-Mannose => D-Mannose 6-phosphate. ATP + D-Mannose <=> ADP + D-Mannose 6-phosphate (R01326, EC 2.7.1.1). Catalysed by hexokinase: Hk2 (138804674), Hk1 (138826028), Hkdc1 (138826029), Hk3 (138837593).
2. D-Mannose 6-phosphate <=> D-Mannose 1-phosphate (R01818, EC 5.4.2.8). Catalysed by phosphomannomutase: Pmm1 (138811798), Pmm2 (138814550).
3. D-Mannose 1-phosphate => GDP-mannose. Reaction R00885.

Further reactions:
  D-Fructose 6-phosphate <=> D-Mannose 6-phosphate. D-Mannose 6-phosphate <=> D-Fructose 6-phosphate (R00772, EC 5.3.1.8). Catalysed by mannose-6-phosphate isomerase: Mpi (138841905).
  GDP-mannose => GDP-4-dehydro-6-deoxy-D-mannose. GDP-mannose <=> GDP-4-dehydro-6-deoxy-D-mannose + H2O (R00888, EC 4.2.1.47). Catalysed by GDPmannose 4,6-dehydratase: Gmds (138828497).
  D-Fructose => D-Fructose 6-phosphate. ATP + D-Fructose <=> ADP + D-Fructose 6-phosphate (R00760, EC 2.7.1.1). Catalysed by hexokinase: Hk2, Hk1, Hkdc1, Hk3.
  D-Fructose 6-phosphate => D-Fructose 1,6-bisphosphate. ATP + D-Fructose 6-phosphate <=> ADP + D-Fructose 1,6-bisphosphate (R00756, EC 2.7.1.11). Catalysed by 6-phosphofructokinase 1: Pfkp (138805669), Pfkl (138832580), Pfkm (138840106).
  D-Fructose 1,6-bisphosphate => D-Fructose 6-phosphate. D-Fructose 1,6-bisphosphate + H2O <=> D-Fructose 6-phosphate + Orthophosphate (R00762, EC 3.1.3.11). Catalysed by fructose-1,6-bisphosphatase I: Fbp2 (138834894), Fbp1 (138834895).
  D-Fructose 1,6-bisphosphate <=> D-Glyceraldehyde 3-phosphate. D-Fructose 1,6-bisphosphate <=> Glycerone phosphate + D-Glyceraldehyde 3-phosphate (R01068, EC 4.1.2.13). Catalysed by fructose-bisphosphate aldolase, class I: 138814999, Aldob (138819381), Aldoc (138830701), 138841727.
  beta-D-Fructose 2,6-bisphosphate => D-Fructose 6-phosphate. beta-D-Fructose 2,6-bisphosphate + H2O <=> D-Fructose 6-phosphate + Orthophosphate (R00763, EC 3.1.3.46). Catalysed by fructose-2,6-bisphosphatase: Tigar (138816333); 6-phosphofructo-2-kinase / fructose-2,6-biphosphatase 1: Pfkfb1 (138840309); 6-phosphofructo-2-kinase / fructose-2,6-biphosphatase 2: Pfkfb2 (138841103); 6-phosphofructo-2-kinase / fructose-2,6-biphosphatase 4: Pfkfb4 (138824031), 138829990.
  D-Fructose => D-Fructose 1-phosphate. ATP + D-Fructose <=> ADP + D-Fructose 1-phosphate (R00866, EC 2.7.1.3). Catalysed by ketohexokinase: Khk (138829125).
  D-Fructose 1-phosphate <=> Glycerone phosphate + D-Glyceraldehyde (R02568, EC 4.1.2.13). Catalysed by fructose-bisphosphate aldolase, class I: 138814999, Aldob, Aldoc, 138841727.
  D-Glyceraldehyde => D-Glyceraldehyde 3-phosphate. ATP + D-Glyceraldehyde <=> ADP + D-Glyceraldehyde 3-phosphate (R01059, EC 2.7.1.28). Catalysed by triose/dihydroxyacetone kinase / FAD-AMP lyase (cyclizing): Tkfc (138833832).
  beta-D-Fructose 2,6-bisphosphate => beta-D-Fructose 6-phosphate. beta-D-Fructose 2,6-bisphosphate + H2O <=> beta-D-Fructose 6-phosphate + Orthophosphate (R02731, EC 3.1.3.46). Catalysed by fructose-2,6-bisphosphatase: Tigar.
  D-Sorbitol <=> alpha-D-Glucose. D-Sorbitol + NADP+ <=> alpha-D-Glucose + NADPH + H+ (R01787, EC 1.1.1.21). Catalysed by aldehyde reductase: Akr1b1 (138809809).
  L-Fucose 1-phosphate <=> GDP-L-fucose. GTP + L-Fucose 1-phosphate <=> Diphosphate + GDP-L-fucose (R01951, EC 2.7.7.30). Catalysed by fucose-1-phosphate guanylyltransferase: Fpgt (138816980).
  L-Fucose => L-Fucono-1,5-lactone. L-Fucose + NAD+ <=> L-Fucono-1,5-lactone + NADH + H+ (R08926, EC 1.1.1.122). Catalysed by D-threo-aldose 1-dehydrogenase: Hsd17b14 (138812822).
  L-Fuconate => 2-Dehydro-3-deoxy-L-fuconate. L-Fuconate <=> 2-Dehydro-3-deoxy-L-fuconate + H2O (R03688, EC 4.2.1.68). Catalysed by L-fuconate dehydratase: Enosf1 (138832099).
  alpha-L-Fucopyranose <=> beta-L-Fucopyranose (R10764, EC 5.1.3.29). Catalysed by L-fucose mutarotase: Fuom (138819848), 138822584.

Modules complete in this genome:
  GDP-Man biosynthesis, Man => GDP-Man (M01015)
  GDP-Man biosynthesis, Fru-6P => GDP-Man (M01000)
